Cellular respiration > oxidative phosphorylation > cytochrome c reductase complex > peptidase component MPP heterodimer > subunit alpha
Sorghum bicolor, MapMan bin assignment (PLAZA 5.0)

Identifier: 2.4.3.3.1
Parent bin: Cellular respiration > oxidative phosphorylation > cytochrome c reductase complex > peptidase component MPP heterodimer

Genes assigned to this bin (3):
- Sobic.003G440600
- LOC8078733 (mitochondrial-processing peptidase subunit alpha)
- Sobic.009G204601
